Organism: Kocuria marina subsp. indica. Proteins placed by automatic annotation (unreviewed entries).

Sub-pathway: succinyl-CoA from 2-oxoglutarate (dehydrogenase route)
Step 1 of 1: dihydrolipoyllysine-residue succinyltransferase (EC 2.3.1.61); oxoglutarate dehydrogenase (succinyl-transferring) (EC 1.2.4.2). Genes: SAMN06296028_103140 (A0A1X7CIB2)
  N(6)-[(R)-dihydrolipoyl]-L-lysyl-[protein] + succinyl-CoA = N(6)-[(R)-S(8)-succinyldihydrolipoyl]-L-lysyl-[protein] + CoA [RHEA:15213]
  N(6)-[(R)-lipoyl]-L-lysyl-[protein] + 2-oxoglutarate + H(+) = N(6)-[(R)-S(8)-succinyldihydrolipoyl]-L-lysyl-[protein] + CO2 [RHEA:12188]

Sub-pathway: succinate from succinyl-CoA (ligase route)
Step 1 of 1: succinate--CoA ligase (ADP-forming) (EC 6.2.1.5); succinate--CoA ligase (GDP-forming) (EC 6.2.1.4). Genes: sucD (SAMN06296028_11058, A0A1X7DB07), sucC (SAMN06296028_11059, A0A1X7DB85)
  succinate + ATP + CoA = succinyl-CoA + ADP + phosphate [RHEA:17661]
  GTP + succinate + CoA = succinyl-CoA + GDP + phosphate [RHEA:22120]

Sub-pathway: fumarate from succinate (eukaryal route)
Step 1 of 1: succinate dehydrogenase (EC 1.3.5.1). Genes: SAMN06296028_11031 (A0A1X7DA68)
  a quinone + succinate = fumarate + a quinol [RHEA:40523]

Sub-pathway: (S)-malate from fumarate
Step 1 of 1: fumarate hydratase (EC 4.2.1.2). Genes: fumC (SAMN06296028_10983, A0A1X7D8I5)
  (S)-malate = fumarate + H2O [RHEA:12460]

Sub-pathway: oxaloacetate from (S)-malate (quinone route)
Step 1 of 1: malate dehydrogenase (quinone) (EC 1.1.5.4). Genes: mqo (SAMN06296028_10372, A0A1X7CGM2)
  (S)-malate + a quinone = a quinol + oxaloacetate [RHEA:46012]

Sub-pathway: isocitrate from oxaloacetate
Step 1 of 2: citrate synthase (unknown stereospecificity) (EC 2.3.3.16); citrate (Si)-synthase (EC 2.3.3.1). Genes: SAMN06296028_10116 (A0A1X7C129), SAMN06296028_111105 (A0A1X7DGV2)
  oxaloacetate + acetyl-CoA + H2O = citrate + CoA + H(+) [RHEA:16845]
Step 2 of 2: aconitate hydratase (EC 4.2.1.3). Genes: SAMN06296028_101154 (A0A1X7C3C5)
  citrate = D-threo-isocitrate [RHEA:10336]

Pathway: tricarboxylic acid cycle (carbohydrate metabolism) in Kocuria marina subsp. indica.
